retinitis pigmentosa pathway
Ictidomys tridecemlineatus, Rat Genome Database Pathway Ontology annotations

Retinitis pigmentosa (RP) is a common form of photoreceptor degeneration with a varied pattern of inheritance that includes autosomal dominant and recessive and X-linked forms. Mutations in components of the visual phototransduction and visual cycle (retinoid) metabolic pathways have been associated with RP manifestations. Other genes and potential miRNAs also play a role. A fraction of RP patients also have Usher syndrome which in addition to vision loss, also involves hearing loss.

Identifier: PW:0001497
Synonyms: pericentral pigmentary retinopathy pathway
Parent terms: is a sensory system disease pathway
Evidence codes: ISO sequence orthology

Genes annotated directly (31):
- Best1 (bestrophin 1): ISO PMID:23701314
- Cdh23 (cadherin related 23): ISO PMID:20212494
- Clrn1 (clarin 1): ISO PMID:23701314
- Cnga1 (cyclic nucleotide gated channel subunit alpha 1): ISO PMID:23701314
- Cngb1 (cyclic nucleotide gated channel subunit beta 1): ISO PMID:23701314
- Eys (EGF-like photoreceptor maintenance factor): ISO PMID:23701314
- Guca1b (guanylate cyclase activator 1B): ISO PMID:23701314
- LOC101960714 (cone-rod homeobox protein): ISO PMID:23701314
- LOC101965641 (retinal-specific phospholipid-transporting ATPase ABCA4): ISO PMID:23701314
- Lrat (lecithin retinol acyltransferase): ISO PMID:23701314
- Myo7a (myosin VIIA): ISO PMID:20212494
- Nr2e3 (nuclear receptor subfamily 2 group E member 3): ISO PMID:23701314
- Pcdh15 (protocadherin related 15): ISO PMID:20212494
- Pde6a (phosphodiesterase 6A): ISO PMID:23701314
- Pde6b (phosphodiesterase 6B): ISO PMID:23701314
- Pde6g (phosphodiesterase 6G): ISO PMID:23701314
- Prpf31 (pre-mRNA processing factor 31): ISO PMID:23701314
- Prpf8 (pre-mRNA processing factor 8): ISO PMID:23701314
- Prph2 (peripherin 2): ISO PMID:23701314
- Rbp3 (retinol binding protein 3): ISO PMID:23701314
- Rdh12 (retinol dehydrogenase 12): ISO PMID:23701314
- Rho (rhodopsin): ISO PMID:23701314
- Rlbp1 (retinaldehyde binding protein 1): ISO PMID:23701314
- Rp1 (RP1 axonemal microtubule associated): ISO PMID:23701314
- Rpe65 (retinoid isomerohydrolase RPE65): ISO PMID:23701314
- Rpgr (retinitis pigmentosa GTPase regulator): ISO PMID:23701314
- Sag (S-antigen visual arrestin): ISO PMID:23701314
- Tulp1 (TUB like protein 1): ISO PMID:23701314
- Ush1c (USH1 protein network component harmonin): ISO PMID:20212494
- Ush1g (USH1 protein network component sans): ISO PMID:20212494
- Ush2a (usherin): ISO PMID:23701314
